One subsystem of EMBL GEMs Geodermatophilus telluris DSM 45421, a genome-scale metabolic model of Geodermatophilus telluris DSM 45421: 98 reactions and 61 genes.
The model file names no subsystems; reactions are grouped by the subsystem or pathway that their identifiers have in BiGG, VMH, KEGG or MetaCyc, so a group may be only a fragment of its pathway.

1. Adenylate kinase, EC 2.7.4.3
   AMP + ATP <-> 2 ADP  (cytosol)
   Genes: WP_091362939.1

2. Adentylate kinase (GTP), EC 2.7.4.4
   AMP + GTP <-> ADP + GDP  (cytosol)
   Genes: WP_091362939.1

3. Adenylate cyclase, EC 4.6.1.1
   ATP -> CAMP + Diphosphate  (cytosol)
   Genes: WP_091362435.1 or WP_091363775.1

4. 3',5'-cyclic-nucleotide phosphodiesterase, EC 3.1.4.53
   CAMP + H2O -> AMP + H+  (cytosol)
   Genes: WP_091367291.1

5. ADPribose diphosphatase, EC 3.6.1.13
   ADPribose + H2O -> AMP + 2 H+ + Alpha-D-Ribose 5-phosphate  (cytosol)
   Genes: WP_091112976.1 or WP_091362611.1 or WP_091366152.1 or WP_091367414.1

6. Ap4A synthetase, EC 2.7.7
   2 ATP + H+ -> P1,P4-Bis(5'-adenosyl) tetraphosphate + Diphosphate  (cytosol)
   Genes: WP_091364733.1

7. Ap4A hydrolase, EC 3.6.1.41
   P1,P4-Bis(5'-adenosyl) tetraphosphate + H2O -> 2 ADP + 2 H+  (cytosol)

8. ATP amine hydrolysis (spontaneous), EC 3.5.4.18
   ATP + H+ + H2O -> ITP + Ammonium  (cytosol)
   Genes: none (spontaneous)

9. Adentylate kinase (ITP)
   AMP + ITP <-> ADP + IDP  (cytosol)
   Genes: WP_091362939.1

10. Nucleoside-triphosphatase (ITP), EC 3.6.1.5
   H2O + ITP -> H+ + IDP + Phosphate  (cytosol)
   Genes: WP_091363315.1 or WP_091363787.1

11. Nucleoside triphosphate pyrophosphorylase (itp), EC 3.6.1.8
   H2O + ITP -> H+ + IMP + Diphosphate  (cytosol)
   Genes: WP_091365632.1

12. 5'-nucleotidase (IMP), EC 3.1.3.5
   H2O + IMP -> Inosine + Phosphate  (cytosol)
   Genes: WP_091367712.1

13. Inosine hydrolase, EC 3.2.2.8
   H2O + Inosine -> Hypoxanthine + D-Ribose  (cytosol)
   Genes: WP_091368357.1

14. Hypoxanthine dehydrogenase, EC 1.17.1.4
   H2O + Hypoxanthine + NAD+ -> H+ + NADH + Xanthine  (cytosol)
   Genes: WP_091363608.1 or WP_091364041.1

15. Purine-nucleoside phosphorylase (Xanthosine), EC 2.4.2.1
   Phosphate + Xanthosine <-> Alpha-D-Ribose 1-phosphate + Xanthine  (cytosol)
   Genes: WP_091362790.1

16. Purine-nucleoside phosphorylase (Adenosine), EC 2.4.2.1
   Adenosine + Phosphate <-> Adenine + Alpha-D-Ribose 1-phosphate  (cytosol)
   Genes: WP_091362790.1

17. Adenine phosphoribosyltransferase, EC 2.4.2.8
   Adenine + 5-Phospho-alpha-D-ribose 1-diphosphate -> AMP + Diphosphate  (cytosol)
   Genes: WP_091367125.1

18. Purine-nucleoside phosphorylase (Deoxyadenosine), EC 2.4.2.1
   Deoxyadenosine + Phosphate <-> 2-Deoxy-D-ribose 1-phosphate + Adenine  (cytosol)
   Genes: WP_091362790.1

19. Purine-nucleoside phosphorylase (Deoxyguanosine), EC 2.4.2.4
   Deoxyguanosine + Phosphate <-> 2-Deoxy-D-ribose 1-phosphate + Guanine  (cytosol)
   Genes: WP_091362790.1

20. Purine-nucleoside phosphorylase (Deoxyinosine), EC 2.4.2.4
   Deoxyinosine + Phosphate <-> 2-Deoxy-D-ribose 1-phosphate + Hypoxanthine  (cytosol)
   Genes: WP_091362790.1

21. Thymidine phosphorylase, EC 2.4.2.4
   Phosphate + Thymidine <-> 2-Deoxy-D-ribose 1-phosphate + Thymine  (cytosol)
   Genes: WP_091362813.1

22. Hypoxanthine phosphoribosyltransferase (Hypoxanthine), EC 2.4.2.8
   Hypoxanthine + 5-Phospho-alpha-D-ribose 1-diphosphate -> IMP + Diphosphate  (cytosol)
   Genes: WP_091365743.1

23. Purine-nucleoside phosphorylase (Inosine), EC 2.4.2.15
   Inosine + Phosphate <-> Hypoxanthine + Alpha-D-Ribose 1-phosphate  (cytosol)
   Genes: WP_091362790.1

24. Purine-nucleoside phosphorylase (Guanosine), EC 2.4.2.15
   Guanosine + Phosphate <-> Guanine + Alpha-D-Ribose 1-phosphate  (cytosol)
   Genes: WP_091362790.1

25. Guanine phosphoribosyltransferase, EC 2.4.2.8
   Guanine + 5-Phospho-alpha-D-ribose 1-diphosphate -> GMP + Diphosphate  (cytosol)
   Genes: WP_091367125.1

26. Guanylate kinase (GMP:ATP), EC 2.7.4.8
   ATP + GMP <-> ADP + GDP  (cytosol)
   Genes: WP_091367089.1

27. 5'-nucleotidase (GMP), EC 3.1.3.5
   GMP + H2O -> Guanosine + Phosphate  (cytosol)
   Genes: WP_091367712.1

28. Xanthine dehydrogenase, EC 1.17.1.4
   H2O + NAD+ + Xanthine -> H+ + NADH + Urate  (cytosol)
   Genes: WP_091363608.1 or WP_091364041.1

29. Cytosine deaminase, EC 3.5.4.1
   Cytosine + H+ + H2O -> Ammonium + Uracil  (cytosol)
   Genes: WP_091365721.1

30. Uracil phosphoribosyltransferase, EC 2.4.2.9
   5-Phospho-alpha-D-ribose 1-diphosphate + Uracil -> Diphosphate + UMP  (cytosol)
   Genes: WP_091363821.1 or WP_091367096.1

31. 5'-nucleotidase (UMP), EC 3.1.3.5
   H2O + UMP -> Phosphate + Uridine  (cytosol)
   Genes: WP_091367712.1

32. UMP kinase, EC 2.7.4.4
   ATP + UMP <-> ADP + UDP  (cytosol)
   Genes: WP_091362355.1 or WP_091367428.1

33. Cytidylate kinase (CMP), EC 2.7.4.25
   ATP + CMP <-> ADP + CDP  (cytosol)
   Genes: WP_091367428.1

34. Nucleoside-diphosphate kinase (ATP:CDP), EC 2.7.4.6
   ATP + CDP <-> ADP + CTP  (cytosol)
   Genes: WP_091366853.1

35. Nucleoside-triphosphatase (CTP), EC 3.6.1.5
   CTP + H2O -> CDP + H+ + Phosphate  (cytosol)
   Genes: WP_091363315.1 or WP_091363787.1

36. Ribonucleoside-diphosphate reductase (CDP), EC 1.17.4.1
   CDP + Reduced thioredoxin -> DCDP + H2O + Oxidized thioredoxin  (cytosol)
   Genes: WP_091363766.1 or WP_091366291.1 or WP_091366638.1

37. Cytidylate kinase (dCMP), EC 2.7.4.25
   ATP + DCMP <-> ADP + DCDP  (cytosol)
   Genes: WP_091367428.1

38. Nucleoside-diphosphate kinase (ATP:dCDP), EC 2.7.4.6
   ATP + DCDP <-> ADP + DCTP  (cytosol)
   Genes: WP_091366853.1

39. DCTP deaminase, EC 3.5.4.13
   DCTP + H+ + H2O -> DUTP + Ammonium  (cytosol)
   Genes: WP_091363365.1

40. DUTP diphosphatase, EC 3.6.1.23
   DUTP + H2O -> DUMP + H+ + Diphosphate  (cytosol)
   Genes: WP_091365019.1 or WP_091366025.1

41. 5'-nucleotidase (dUMP), EC 3.1.3.89
   DUMP + H2O -> Deoxyuridine + Phosphate  (cytosol)
   Genes: WP_091367712.1

42. Deoxyuridine kinase (ATP:Deoxyuridine), EC 2.7.1.21
   ATP + Deoxyuridine -> ADP + DUMP + H+  (cytosol)
   Genes: WP_091367589.1

43. Thymidylate synthase, EC 2.1.1.45
   DUMP + 5,10-Methylenetetrahydrofolate -> 7,8-Dihydrofolate + DTMP  (cytosol)
   Genes: WP_091366364.1 or WP_091367867.1

44. DTMP kinase, EC 2.7.4.9
   ATP + DTMP <-> ADP + DTDP  (cytosol)
   Genes: WP_091364265.1 or WP_091365741.1

45. Nucleoside-diphosphate kinase (ATP:dTDP), EC 2.7.4.6
   ATP + DTDP <-> ADP + DTTP  (cytosol)
   Genes: WP_091366853.1

46. Nucleoside triphosphate pyrophosphorylase (dttp), EC 3.6.1.19
   DTTP + H2O -> DTMP + H+ + Diphosphate  (cytosol)
   Genes: WP_091365019.1

47. 5'-nucleotidase (dTMP), EC 3.1.3.89
   DTMP + H2O -> Phosphate + Thymidine  (cytosol)
   Genes: WP_091367712.1

48. Thymidine kinase (ATP:thymidine), EC 2.7.1.21
   ATP + Thymidine -> ADP + DTMP + H+  (cytosol)
   Genes: WP_091367589.1

49. Nucleoside-diphosphate kinase (ATP:dUDP), EC 2.7.4.6
   ATP + DUDP <-> ADP + DUTP  (cytosol)
   Genes: WP_091366853.1

50. Nucleoside triphosphate pyrophosphorylase (dctp), EC 3.6.1.65
   DCTP + H2O -> DCMP + H+ + Diphosphate  (cytosol)
   Genes: WP_091112976.1 or WP_091363851.1 or WP_091365019.1 or WP_091365804.1

51. 5'-nucleotidase (dCMP), EC 3.1.3.89
   DCMP + H2O -> Deoxycytidine + Phosphate  (cytosol)
   Genes: WP_091367712.1

52. Deoxycytidine deaminase, EC 3.5.4.5
   Deoxycytidine + H+ + H2O -> Deoxyuridine + Ammonium  (cytosol)

53. Nucleoside triphosphate pyrophosphorylase (ctp), EC 3.6.1.8
   CTP + H2O -> CMP + H+ + Diphosphate  (cytosol)
   Genes: WP_091112976.1 or WP_091363851.1 or WP_091365019.1 or WP_091365804.1

54. Diguanylate cyclase
   2 GTP -> 2 Diphosphate + Cyclic diguanosine monophosphate  (cytosol)
   Genes: WP_091362996.1 or WP_091363000.1 or WP_091363937.1 or WP_091364230.1 or WP_091364953.1 or WP_091366437.1 or WP_091366961.1 or WP_091366962.1 or WP_091367725.1 or WP_091368047.1 or WP_091368139.1 or WP_091368551.1

55. GTP diphosphohydrolase, EC 3.6.1.5
   GTP + 2 H2O -> GMP + 2 H+ + 2 Phosphate  (cytosol)
   Genes: WP_091367356.1

56. GTP amine hydrolysis (spontaneous)
   GTP + H+ + H2O -> Ammonium + XTP  (cytosol)
   Genes: none (spontaneous)

57. Nucleoside triphosphate pyrophosphorylase (xtp), EC 3.6.1.66
   H2O + XTP -> H+ + Diphosphate + Xanthosine 5'-phosphate  (cytosol)
   Genes: WP_091365632.1

58. 5'-nucleotidase (XMP), EC 3.1.3.5
   H2O + Xanthosine 5'-phosphate -> Phosphate + Xanthosine  (cytosol)
   Genes: WP_091367712.1

59. Xanthosine hydrolase, EC 3.2.2.1
   H2O + Xanthosine -> D-Ribose + Xanthine  (cytosol)
   Genes: WP_091368357.1

60. Linear diguanylate phosphodiesterase
   H2O + 5-Phosphoguanylyl(3->5)guanosine -> 2 GMP + H+  (cytosol)

61. Nucleoside-diphosphate kinase (ATP:GDP), EC 2.7.4.6
   ATP + GDP <-> ADP + GTP  (cytosol)
   Genes: WP_091366853.1

62. Nucleoside-diphosphate kinase (ATP:UDP), EC 2.7.4.6
   ATP + UDP <-> ADP + UTP  (cytosol)
   Genes: WP_091366853.1

63. Nucleoside triphosphate pyrophosphorylase (utp), EC 3.6.1.8
   H2O + UTP -> H+ + Diphosphate + UMP  (cytosol)
   Genes: WP_091365019.1

64. Nicotinate-nucleotide adenylyltransferase, EC 2.7.7.18
   ATP + H+ + Nicotinate D-ribonucleotide <-> Deamino-NAD+ + Diphosphate  (cytosol)
   Genes: WP_091362611.1 or WP_091366998.1

65. 5'-nucleotidase (XMP), EC 3.1.3.5
   H2O + Xanthosine 5'-phosphate -> Phosphate + Xanthosine  (periplasm)
   Genes: WP_091362432.1

66. 5'-nucleotidase (IMP), EC 3.1.3.5
   H2O + IMP -> Inosine + Phosphate  (periplasm)
   Genes: WP_091362432.1

67. 5'-nucleotidase (UMP), EC 3.1.3.5
   H2O + UMP -> Phosphate + Uridine  (periplasm)
   Genes: WP_091362432.1

68. 5'-nucleotidase (dCMP), EC 3.1.3.89
   DCMP + H2O -> Deoxycytidine + Phosphate  (periplasm)
   Genes: WP_091362432.1

69. 5'-nucleotidase (CMP), EC 3.1.3.91
   CMP + H2O -> Cytidine + Phosphate  (cytosol)
   Genes: WP_091367712.1

70. Cytidine deaminase, EC 3.5.4.5
   Cytidine + H+ + H2O -> Ammonium + Uridine  (cytosol)
   Genes: WP_091363827.1

71. 5'-nucleotidase (CMP), EC 3.1.3.91
   CMP + H2O -> Cytidine + Phosphate  (periplasm)
   Genes: WP_091362432.1

72. 5'-nucleotidase (dTMP), EC 3.1.3.89
   DTMP + H2O -> Phosphate + Thymidine  (periplasm)
   Genes: WP_091362432.1

73. 5'-nucleotidase (dAMP), EC 3.1.3.89
   DAMP + H2O -> Deoxyadenosine + Phosphate  (periplasm)
   Genes: WP_091362432.1

74. 5'-nucleotidase (AMP), EC 3.1.3.5
   AMP + H2O -> Adenosine + Phosphate  (cytosol)
   Genes: WP_091367712.1

75. Adenosine deaminase, EC 3.5.4.4
   Adenosine + H+ + H2O -> Inosine + Ammonium  (cytosol)
   Genes: WP_091362806.1

76. Adenosine kinase, EC 2.7.1.74
   Adenosine + ATP -> ADP + AMP + H+  (cytosol)
   Genes: WP_091362939.1 or WP_091367232.1

77. 5'-nucleotidase (AMP), EC 3.1.3.5
   AMP + H2O -> Adenosine + Phosphate  (periplasm)
   Genes: WP_091362432.1

78. 5'-nucleotidase (dGMP), EC 3.1.3.89
   DGMP + H2O -> Deoxyguanosine + Phosphate  (periplasm)
   Genes: WP_091362432.1

79. 5'-nucleotidase (GMP), EC 3.1.3.5
   GMP + H2O -> Guanosine + Phosphate  (periplasm)
   Genes: WP_091362432.1

80. Nucleoside-triphosphatase (GTP), EC 3.6.5.6
   GTP + H2O -> GDP + H+ + Phosphate  (cytosol)
   Genes: WP_091363315.1 or WP_091363787.1

81. Nucleoside triphosphate pyrophosphorylase (gtp), EC 3.6.1.8
   GTP + H2O -> GMP + H+ + Diphosphate  (cytosol)
   Genes: WP_091365019.1

82. Nucleoside triphosphate pyrophosphorylase (atp), EC 3.6.1.8
   ATP + H2O -> AMP + H+ + Diphosphate  (cytosol)
   Genes: WP_091365019.1

83. Ribonucleoside-diphosphate reductase (ADP), EC 1.17.4.1
   ADP + Reduced thioredoxin -> DADP + H2O + Oxidized thioredoxin  (cytosol)
   Genes: WP_091363766.1 or WP_091366291.1 or WP_091366638.1

84. Deoxyadenylate kinase, EC 2.7.4.3
   ATP + DAMP <-> ADP + DADP  (cytosol)
   Genes: WP_091362939.1 or WP_091368124.1

85. Nucleoside-diphosphate kinase (ATP:dADP), EC 2.7.4.6
   ATP + DADP <-> ADP + DATP  (cytosol)
   Genes: WP_091366853.1

86. DATP amine hydrolysis (spontaneous)
   DATP + H+ + H2O -> DITP + Ammonium  (cytosol)
   Genes: none (spontaneous)

87. Nucleoside triphosphate pyrophosphorylase (ditp), EC 3.6.1.66
   DITP + H2O -> DIMP + H+ + Diphosphate  (cytosol)
   Genes: WP_091365632.1

88. 5'-nucleotidase (dIMP)
   DIMP + H2O -> Deoxyinosine + Phosphate  (cytosol)
   Genes: WP_091367712.1

89. Nucleoside triphosphate pyrophosphorylase (datp), EC 3.6.1.19
   DATP + H2O -> DAMP + H+ + Diphosphate  (cytosol)
   Genes: WP_091362397.1 or WP_091365019.1

90. 5'-nucleotidase (dAMP), EC 3.1.3.89
   DAMP + H2O -> Deoxyadenosine + Phosphate  (cytosol)
   Genes: WP_091367712.1

91. Ribonucleoside-diphosphate reductase (GDP), EC 1.17.4.1
   GDP + Reduced thioredoxin -> DGDP + H2O + Oxidized thioredoxin  (cytosol)
   Genes: WP_091363766.1 or WP_091366291.1 or WP_091366638.1

92. Deoxyguanylate kinase (dGMP:ATP), EC 2.7.4.8
   ATP + DGMP <-> ADP + DGDP  (cytosol)
   Genes: WP_091367089.1

93. Nucleoside-diphosphate kinase (ATP:dGDP), EC 2.7.4.6
   ATP + DGDP <-> ADP + DGTP  (cytosol)
   Genes: WP_091366853.1

94. Nucleoside triphosphate pyrophosphorylase (dgtp), EC 3.6.1.19
   DGTP + H2O -> DGMP + H+ + Diphosphate  (cytosol)
   Genes: WP_091365019.1

95. 5'-nucleotidase (dGMP), EC 3.1.3.89
   DGMP + H2O -> Deoxyguanosine + Phosphate  (cytosol)
   Genes: WP_091367712.1

96. Nucleoside triphosphate tripolyhydrolase, EC 3.1.5.1
   DGTP + H2O -> Deoxyguanosine + Inorganic triphosphate  (cytosol)
   Genes: WP_091367691.1

97. Ribonucleoside-diphosphate reductase (UDP), EC 1.17.4.1
   Reduced thioredoxin + UDP -> DUDP + H2O + Oxidized thioredoxin  (cytosol)
   Genes: WP_091363766.1 or WP_091366291.1 or WP_091366638.1

98. Ribonucleoside-triphosphate reductase (GTP) (flavodoxin)
   GTP + Flavodoxin (reduced) - obsolete -> DGTP + H2O + Flavodoxin (oxidized) - obsolete  (cytosol)

Subsystem: Nucleotide Salvage Pathway